L-proline biosynthesis in Oppiella nova

Class: Amino-acid biosynthesis. Proteins placed by automatic annotation (unreviewed entries).

Sub-pathway: L-glutamate 5-semialdehyde from L-glutamate
Step 2 of 2: glutamate-5-semialdehyde dehydrogenase (EC 1.2.1.41); glutamate 5-kinase (EC 2.7.2.11). Genes: ONB1V03_LOCUS10410 (A0A7R9QR86)
  L-glutamate 5-semialdehyde + phosphate + NADP(+) = L-glutamyl 5-phosphate + NADPH + H(+) [RHEA:19541]
  L-glutamate + ATP = L-glutamyl 5-phosphate + ADP [RHEA:14877]

Sub-pathway: L-glutamate 5-semialdehyde from L-ornithine
Step 1 of 1: ornithine aminotransferase (EC 2.6.1.13). Genes: ONB1V03_LOCUS6327 (A0A7R9QJ14)
  a 2-oxocarboxylate + L-ornithine = L-glutamate 5-semialdehyde + an L-alpha-amino acid [RHEA:13877]

Sub-pathway: L-proline from L-glutamate 5-semialdehyde
Step 1 of 1: pyrroline-5-carboxylate reductase (EC 1.5.1.2). Genes: ONB1V03_LOCUS10217 (A0A7R9QQP0)
  L-proline + NADP(+) = (S)-1-pyrroline-5-carboxylate + NADPH + 2 H(+) [RHEA:14109]
  L-proline + NAD(+) = (S)-1-pyrroline-5-carboxylate + NADH + 2 H(+) [RHEA:14105]

Not placed at a step:
Other members. Genes: ONB1V03_LOCUS11822 (A0A7R9M9X4), ONB1V03_LOCUS18628 (A0A7R9MKS3)
